Lipoprotein biosynthesis (N-acyl transfer) in Paracoccus halophilus

Class: Protein modification. Proteins placed by automatic annotation (unreviewed entries).

Member: apolipoprotein N-acyltransferase (EC 2.3.1.269). Genes: lnt (IT41_07870, A0A099F2N1)
  N-terminal S-1,2-diacyl-sn-glyceryl-L-cysteinyl-[lipoprotein] + a glycerophospholipid = N-acyl-S-1,2-diacyl-sn-glyceryl-L-cysteinyl-[lipoprotein] + a 2-acyl-sn-glycero-3-phospholipid + H(+) [RHEA:48228]
